Cholesterol biosynthesis in Balaenoptera musculus

Class: Steroid biosynthesis. Proteins placed by automatic annotation (unreviewed entries).

Member: Delta(14)-sterol reductase (EC 1.3.1.70). Genes: TM7SF2 (A0A8B8XZQ7)
  4,4-dimethyl-5alpha-cholesta-8,24-dien-3beta-ol + NADP(+) = 4,4-dimethyl-5alpha-cholesta-8,14,24-trien-3beta-ol + NADPH + H(+) [RHEA:18561]
  4,4-dimethyl-8,14-cholestadien-3beta-ol + NADPH + H(+) = 4,4-dimethyl-5alpha-cholest-8-en-3beta-ol + NADP(+) [RHEA:46812]
  5alpha-cholest-8,14-dien-3beta-ol + NADPH + H(+) = 5alpha-cholest-8-en-3beta-ol + NADP(+) [RHEA:46456]
Member: diphosphomevalonate decarboxylase (EC 4.1.1.33). Genes: MVD (A0A8B8W2D1)
  (R)-5-diphosphomevalonate + ATP = isopentenyl diphosphate + ADP + CO2 + phosphate [RHEA:23732]
Member: 7-dehydrocholesterol reductase (EC 1.3.1.21); cholesterol-5,6-oxide hydrolase (EC 3.3.2.11). Genes: DHCR7 (A0A8B8YBF1)
  cholesterol + NADP(+) = 7-dehydrocholesterol + NADPH + H(+) [RHEA:23984]
  7-dehydrodesmosterol + NADPH + H(+) = desmosterol + NADP(+) [RHEA:46740]
  5,6alpha-epoxy-5alpha-cholestan-3beta-ol + H2O = 5alpha-cholestane-3beta,5,6beta-triol [RHEA:11964]
  5,6beta-epoxy-5beta-cholestan-3beta-ol + H2O = 5alpha-cholestane-3beta,5,6beta-triol [RHEA:15113]
Member: 7-dehydrocholesterol reductase (EC 1.3.1.21); cholesterol-5,6-oxide hydrolase (EC 3.3.2.11). Genes: DHCR7 (A0A8B8Y377)
  cholesterol + NADP(+) = 7-dehydrocholesterol + NADPH + H(+) [RHEA:23984]
  7-dehydrodesmosterol + NADPH + H(+) = desmosterol + NADP(+) [RHEA:46740]
  5,6beta-epoxy-5beta-cholestan-3beta-ol + H2O = 5alpha-cholestane-3beta,5,6beta-triol [RHEA:15113]
  5,6alpha-epoxy-5alpha-cholestan-3beta-ol + H2O = 5alpha-cholestane-3beta,5,6beta-triol [RHEA:11964]
Member: Delta(14)-sterol reductase (EC 1.3.1.70). Genes: TM7SF2 (A0A8B8XZR3)
  5alpha-cholest-8,14-dien-3beta-ol + NADPH + H(+) = 5alpha-cholest-8-en-3beta-ol + NADP(+) [RHEA:46456]
  4,4-dimethyl-5alpha-cholesta-8,24-dien-3beta-ol + NADP(+) = 4,4-dimethyl-5alpha-cholesta-8,14,24-trien-3beta-ol + NADPH + H(+) [RHEA:18561]
  4,4-dimethyl-8,14-cholestadien-3beta-ol + NADPH + H(+) = 4,4-dimethyl-5alpha-cholest-8-en-3beta-ol + NADP(+) [RHEA:46812]
Member: Delta(14)-sterol reductase (EC 1.3.1.70). Genes: LBR (A0A8B8YVF1)
  5alpha-cholest-8,14-dien-3beta-ol + NADPH + H(+) = 5alpha-cholest-8-en-3beta-ol + NADP(+) [RHEA:46456]
  4,4-dimethyl-8,14-cholestadien-3beta-ol + NADPH + H(+) = 4,4-dimethyl-5alpha-cholest-8-en-3beta-ol + NADP(+) [RHEA:46812]
  4,4-dimethyl-5alpha-cholesta-8,24-dien-3beta-ol + NADP(+) = 4,4-dimethyl-5alpha-cholesta-8,14,24-trien-3beta-ol + NADPH + H(+) [RHEA:18561]
Member: Delta(14)-sterol reductase (EC 1.3.1.70). Genes: LBR (A0A8B8YTM4)
  4,4-dimethyl-8,14-cholestadien-3beta-ol + NADPH + H(+) = 4,4-dimethyl-5alpha-cholest-8-en-3beta-ol + NADP(+) [RHEA:46812]
  4,4-dimethyl-5alpha-cholesta-8,24-dien-3beta-ol + NADP(+) = 4,4-dimethyl-5alpha-cholesta-8,14,24-trien-3beta-ol + NADPH + H(+) [RHEA:18561]
  5alpha-cholest-8,14-dien-3beta-ol + NADPH + H(+) = 5alpha-cholest-8-en-3beta-ol + NADP(+) [RHEA:46456]
